Sulfur relay system - Lathyrus oleraceus (garden pea)
KEGG pathway psat04122
Organism: Lathyrus oleraceus (garden pea) (Eukaryotes > Plants > Eudicots > Pea family)
Projected from a reference pathway through KEGG orthologs, so not all of it need apply to this organism.
Class: Genetic Information Processing > Folding, sorting and degradation

Ubiquitin and ubiquitin-like proteins (Ubls) are signalling messengers that control many cellular functions, such as cell proliferation, apoptosis, and DNA repair. It is suggested that Ub-protein modification evolved from prokaryotic sulfurtransfer systems. Molybdenum cofactor (Moco) and thiamin are sulfur-containing cofactors whose biosynthesis includes a key sulfur transfer step that uses unique sulfur carrier proteins, MoaD and ThiS. Ubiquitin, MoaD, and ThiS are all structurally related proteins whose C-termini are activated through adenylation by homologous E1-like enzymes. s2T biosynthesis may share similar chemistry with Moco and thiamin synthesis. In Saccharomyces cerevisiae, Urm1 and Uba4 function as part of a ubl protein conjugation system, though they have sequence homology to bacterial sulfur-transfer enzymes and the ability to function in sulfur transfer.

## Interactions and regulation (reference wiring, genes placed by orthology)
* Key: -> activation, -| inhibition, => induced expression, =| repressed expression, --- binding, -+- dissociation, ..> indirect effect, -/- lost interaction, ... state change.
* 127120514 [iscS] -> 127130955 [TST]
* 127130955 [TST] -> 127117683 [MOCS3]
* 127087628 [CTU1] group (127087628 [CTU1], 127126282 [CTU1], 127128218 [CTU1], 127086442 [CTU1]) -> 127126328 [CTU2]
* 127120514 [iscS] -> 127117683 [MOCS3]
* 127075857 [URM1] -> 127117683 [MOCS3]
* 127085436 [MOCS2B] --- 127117683 [MOCS3]; 127086039 [MOCS2A]

## Genes
* 127120514: cysteine desulfurase, mitochondrial [K04487; EC 2.8.1.7]
* 127130955: thiosulfate/3-mercaptopyruvate sulfurtransferase 2-like isoform X1 [K01011; EC 2.8.1.1, 2.8.1.2]
* 127075857: ubiquitin-related modifier 1 homolog 2-like [K12161]
* 127117683: adenylyltransferase and sulfurtransferase MOCS3 [K11996; EC 2.7.7.80, 2.8.1.11]
* 127087628: cytoplasmic tRNA 2-thiolation protein 1-like [K14168; EC 2.7.7.-]
* 127126282: cytoplasmic tRNA 2-thiolation protein 1-like [K14168; EC 2.7.7.-]
* 127128218: cytoplasmic tRNA 2-thiolation protein 1-like [K14168; EC 2.7.7.-]
* 127086442: cytoplasmic tRNA 2-thiolation protein 1-like [K14168; EC 2.7.7.-]
* 127126328: cytoplasmic tRNA 2-thiolation protein 2 [K14169]
* 127086039: molybdopterin synthase sulfur carrier subunit [K21232]
* 127085436: molybdopterin synthase catalytic subunit [K03635; EC 2.8.1.12]
* 127134588: GTP 3',8-cyclase, mitochondrial isoform X1 [K03639; EC 4.1.99.22]
* 127091365: cyclic pyranopterin monophosphate synthase, mitochondrial [K03637; EC 4.6.1.17]
